Arginine and proline metabolism in Pseudomonas urethralis
Subsystem of 2740517.4 (emmamglass/ProbioticsAndWomensHealth), a genome-scale metabolic model of Pseudomonas urethralis. It holds 52 reactions and 92 genes.
The model file names no subsystems; reactions are grouped by the subsystem or pathway that their identifiers have in BiGG, VMH, KEGG or MetaCyc, so a group may be only a fragment of its pathway.
The model names genes by KEGG entries, such as fpla:A4U99_07255. These are probably homologs, not this organism's own genes.

- trans-4-Hydroxy-L-proline + NAD <=> 3-Hydroxy-L-1-pyrroline-5-carboxylate + NADH + 2 H+ in the cytosol. HPROa (EC 1.5.1.2), encoded by fpla:A4U99_07255 or aka:TKWG_11425 or ppuh:B479_24945 or srw:TUE45_01401.
- NADP + trans-4-Hydroxy-L-proline <=> NADPH + 2 H+ + 3-Hydroxy-L-1-pyrroline-5-carboxylate in the cytosol. L-hydroxyproline dehydrogenase (NADP) (EC 1.5.1.2), encoded by fpla:A4U99_07255 or aka:TKWG_11425 or ppuh:B479_24945 or srw:TUE45_01401.
- 4-Guanidinobutanamide + H2O => 4-Guanidinobutanoate + NH3 in the cytosol. 4-Guanidinobutanamide amidohydrolase (EC 3.5.1.4), encoded by ppw:PputW619_2551 or pmon:X969_14285 or lagg:B0E33_10030 or mvq:MYVA_1393 or vei:Veis_0353.
- 4-Guanidinobutanal + H2O + NAD <=> NADH + 2 H+ + 4-Guanidinobutanoate in the cytosol. 4-Guanidinobutanal:NAD+ 1-oxidoreductase (EC 1.2.1.54), encoded by ppf:Pput_5188.
- H2O + 4-Guanidinobutanoate => Urea + GABA in the cytosol. 4-Guanidinobutanoate amidinohydrolase (EC 3.5.3.7), encoded by ppw:PputW619_3815.
- 4-Aminobutanal + H2O + NADP <=> GABA + NADPH + 2 H+ in the cytosol. 4-Aminobutyraldehyde:NAD+ oxidoreductase (EC 1.2.1.3), encoded by bxe:Bxe_A0172 or palk:PSAKL28_23970 or sld:T261_0279 or ppu:PP_5258 or cnc:CNE_BB1p05400 or avl:AvCA_18440 or bpx:BUPH_04506.
- H2O + NAD + 4-Aminobutanal <=> NADH + 2 H+ + GABA in the cytosol. 1-pyrroline dehydrogenase (EC 1.2.1.-, 1.2.1.19, 1.2.1.3), encoded by bxe:Bxe_A0172 or palk:PSAKL28_23970 or ppf:Pput_5188 or sld:T261_0279 or ppw:PputW619_4136 or ppu:PP_5258 or cnc:CNE_BB1p05400 or avl:AvCA_18440 or bpx:BUPH_04506.
- gamma-Glutamyl-GABA + H2O <=> L-Glutamate + GABA in the cytosol. 4-(Glutamylamino)butanoate amidohydrolase (EC 3.5.1.94), encoded by eno:ECENHK_09940 or oce:GU3_14520.
- ATP + L-Glutamate <=> L-Glutamyl 5-phosphate + ADP in the cytosol. ATP-L-glutamate 5-phosphotransferase (EC 2.7.2.11), encoded by psv:PVLB_21615.
- NADPH + H+ + L-Glutamyl 5-phosphate => L-Glutamate5-semialdehyde + NADP + Phosphate in the cytosol. Glutamate-5-Semialdehyde Dehydrogenase, Glyoxysome (EC 1.2.1.41), encoded by ppw:PputW619_0610.
- H2O + NAD + L-Glutamate5-semialdehyde <=> NADH + L-Glutamate + 2 H+ in the cytosol. L-Glutamate 5-semialdehyde:NAD+ oxidoreductase (EC 1.2.1.88, 1.5.1.12), encoded by ppud:DW66_5178.
- Acetyl-CoA + L-Glutamate => CoA + H+ + N-Acetyl-L-glutamate in the cytosol. Amino-Acid N-Acetyltransferase (EC 2.3.1.1), encoded by rpb:RPB_3736 or mei:Msip34_0478 or ppg:PputGB1_4503 or lpd:AYR62_10795 or psv:PVLB_24615 or aex:Astex_3822 or hco:LOKO_00535.
- N-Acetyl-L-glutamate + ATP <=> n-acetylglutamyl-phosphate + ADP in the cytosol. ACETYLGLUTKIN-RXN (EC 2.7.2.8), encoded by pen:PSEEN5435.
- NADPH + H+ + n-acetylglutamyl-phosphate <=> NADP + Phosphate + 2-Acetamido-5-oxopentanoate in the cytosol. N-Acetyl-G-Glutamyl-Phosphate Reductase, Irreversible, Mitochondrial (EC 1.2.1.38), encoded by ppt:PPS_0428 or ppun:PP4_21950.
- 2-Oxoglutarate + N-Acetylornithine <=> 2-Acetamido-5-oxopentanoate + L-Glutamate in the cytosol. 2-N-acetyl-L-ornithine:2-oxoglutarate 5-aminotransferase (EC 2.6.1.11), encoded by psv:PVLB_23380.
- N-Succinyl-L-glutamate + H2O <=> L-Glutamate + Succinate in the cytosol. N-Succinyl-L-Glutamate Amidohydrolase (EC 3.5.1.96), encoded by ppj:RK21_00678.
- 2-Oxoglutarate + N2-Succinyl-L-ornithine <=> N-Succinyl-L-glutamate 5-semialdehyde + L-Glutamate in the cytosol. N2-Succinyl-L-Ornithine:2-Oxoglutarate 5-Aminotransferase (EC 2.6.1.13, 2.6.1.81), encoded by ppj:RK21_00671.
- L-Glutamate + N-Acetylornithine <=> Ornithine + N-Acetyl-L-glutamate in the cytosol. 2-N-acetyl-L-ornithine:L-glutamate N-acetyltransferase (EC 2.3.1.35), encoded by ppg:PputGB1_4503.
- Ornithine + H+ => CO2 + Putrescine in the cytosol. Ornithine Decarboxylase (EC 4.1.1.17), encoded by pmos:O165_018280 or nsh:GXM_10276.
- NADPH + H+ + Putrescine + L-Aspartate4-semialdehyde <=> (2S)-2-amino-5-[(3-aminopropyl)amino]pentanoate + H2O + NADP in the cytosol. Carboxyspermidine:Nadp+ Oxidoreductase (EC 1.5.1.-, 1.5.1.43), encoded by pgb:H744_2c1553.
- (2S)-2-amino-5-[(3-aminopropyl)amino]pentanoate + H+ => CO2 + Spermidine in the cytosol. carboxyspermidine carboxy-lyase (spermidine-forming) (EC 4.1.1.-, 4.1.1.96), encoded by ppu:PP_2929.
- Pyruvate + Putrescine <=> L-Alanine + 4-Aminobutanal in the cytosol. putrescine:pyruvate aminotransferase (EC 2.6.1.-, 2.6.1.113, 2.6.1.29), encoded by pazo:AYR47_24270 or ppud:DW66_2398 or pput:L483_31080.
- Pyruvate + L-Arginine <=> L-Alanine + 2-Oxo-5-guanidinopentanoate in the cytosol. L-arginine:pyruvate aminotransferase (EC 2.6.1.84), encoded by ppuu:PputUW4_02748.
- H+ + 2-Oxo-5-guanidinopentanoate => 4-Guanidinobutanal + CO2 in the cytosol. 2-oxo-5-Guanidinopentanoate carboxy-lyase (EC 4.1.1.-, 4.1.1.75), encoded by palk:PSAKL28_23950.
- Ornithine => L-Proline + NH3 in the cytosol. L-Ornithine Ammonia-Lyase (Cyclizing; L-Proline-Forming) (EC 4.3.1.12), encoded by car:cauri_1343 or ppg:PputGB1_1891.
- L-Proline + NADP <=> 1-Pyrroline-5-carboxylate + NADPH + 2 H+ in the cytosol. 1-pyrroline-5-carboxylate reductase (EC 1.5.1.2), encoded by fpla:A4U99_07255 or aka:TKWG_11425 or ppuh:B479_24945 or srw:TUE45_01401.
- NAD + L-Proline <=> NADH + 2 H+ + 1-Pyrroline-5-carboxylate in the cytosol. 1-pyrroline-5-carboxylate reductase (EC 1.5.1.2), encoded by fpla:A4U99_07255 or aka:TKWG_11425 or ppuh:B479_24945 or srw:TUE45_01401.
- L-Proline => D-Proline in the cytosol. Proline Racemase (EC 5.1.1.4), encoded by hdi:HDIA_0807 or star:G3545_23235 or apra:G3A50_21160.
- N-Acetylornithine + H2O <=> Acetate + Ornithine in the cytosol. 2-N-acetyl-L-ornithine amidohydrolase (EC 3.5.1.14, 3.5.1.16), encoded by ppw:PputW619_0277 or ppuh:B479_15250 or gog:C1280_27975.
- N-Acetyl-L-citrulline + H2O <=> Citrulline + Acetate in the cytosol. N-acetyl-L-citrulline amidohydrolase (EC 3.5.1.16), encoded by ppw:PputW619_0277 or ppuh:B479_15250 or gog:C1280_27975.
- Ornithine + Carbamoylphosphate => Phosphate + H+ + Citrulline in the cytosol. Carbamoyl-phosphate:L-ornithine carbamoyltransferase (EC 2.1.3.3), encoded by ppt:PPS_4176 or rgn:RGna_12855 or pen:PSEEN4429.
- (2S,4R)-2-amino-4-hydroxypentanedioate + 2-Oxoglutarate <=> (2R)-2-hydroxy-4-oxopentanedioate + L-Glutamate in the cytosol. L-erythro-4-Hydroxyglutamate:2-oxoglutarate aminotransferase (EC 2.6.1.1, 2.6.1.23), encoded by tro:trd_A0452.
- H2O + NAD + N-Succinyl-L-glutamate 5-semialdehyde <=> NADH + 2 H+ + N-Succinyl-L-glutamate in the cytosol. N-Succinyl-L-Glutamate 5-Semialdehyde:Nad+ Oxidoreductase (EC 1.2.1.-, 1.2.1.71), encoded by ppun:PP4_13420.
- L-Arginine + Succinyl-CoA => N2-Succinyl-L-arginine + CoA + H+ in the cytosol. Succinyl-Coa:L-Arginine N2-Succinyltransferase (EC 2.3.1.109), encoded by ppw:PputW619_3769 or ppw:PputW619_3768.
- 2 H2O + 2 H+ + N2-Succinyl-L-arginine => N2-Succinyl-L-ornithine + CO2 + 2 NH3 in the cytosol. N2-Succinyl-L-Arginine Iminohydrolase (Decarboxylating) (EC 2.6.1.69, 3.5.3.23), encoded by ppw:PputW619_3766.
- NH3 + 2,5-Dioxopentanoate => 1-Pyrroline-4-hydroxy-2-carboxylate + H2O + H+ in the cytosol. 1-Pyrroline-4-hydroxy-2-carboxylate aminohydrolase (decyclizing) (EC 3.5.4.22), encoded by kbs:EPA93_43780 or ppg:PputGB1_4134.
- gamma-L-Glutamylputrescine + H2O + O2 => gamma-glutamyl-gamma-butyraldehyde + NH3 + H2O2 in the cytosol. rxn05124 (EC 1.4.3.-, 1.4.3.M3), encoded by psv:PVLB_15780 or pagr:E2H98_16525 or ppi:YSA_07801 or pmos:O165_006025 or thaa:CFI11_16355 or ppuh:B479_26110 or ppw:PputW619_2899 or sedi:EBB79_13565.
- H2O + NAD + gamma-glutamyl-gamma-butyraldehyde <=> gamma-Glutamyl-GABA + NADH + 2 H+ in the cytosol. rxn05126 (EC 1.2.1.-), encoded by ppun:PP4_32550.
- H2O + NADP + gamma-glutamyl-gamma-butyraldehyde <=> NADPH + 2 H+ + gamma-Glutamyl-GABA in the cytosol. gamma-glutamyl-gamma aminobutyric acid dehydrogenase (EC 1.2.1.-), encoded by ppun:PP4_32550.
- Creatinine + H2O + H+ <=> N-Methylhydantoin + NH3 in the cytosol. Creatinine iminohydrolase (EC 3.5.4.1, 3.5.4.21), encoded by ppw:PputW619_3228 or pen:PSEEN3598 or ppb:PPUBIRD1_2549.
- Allophanate + H2O + 3 H+ => 2 CO2 + 2 NH3 in the cytosol. Urea-1-carboxylate amidohydrolase (EC 3.5.1.54), encoded by rsp:RSP_3449 or ndp:E2C04_14660 or acb:A1S_1269.
- 1,3-Propanediamine + NADPH + H+ + L-Aspartate4-semialdehyde <=> (2S)-2-amino-4-[(3-aminopropyl)amino]butanoate + H2O + NADP in the cytosol. Carboxynorspermidine:Nadp+ Oxidoreductase (EC 1.5.1.-, 1.5.1.43), encoded by pgb:H744_2c1553.
- (2S)-2-amino-4-[(3-aminopropyl)amino]butanoate + H+ => Bis(3-aminopropyl)amine + CO2 in the cytosol. carboxynorspermidine carboxy-lyase (norspermidine-forming) (EC 4.1.1.-, 4.1.1.96), encoded by ppu:PP_2929.
- trans-4-Hydroxy-L-proline <=> cis-4-Hydroxy-D-proline in the cytosol. trans-4-Hydroxy-L-proline 2-epimerase (EC 5.1.1.8), encoded by ppg:PputGB1_4133.
- 4-Hydroxy-L-glutamate + NADH + 2 H+ <=> L-4-Hydroxyglutamatesemialdehyde + H2O + NAD in the cytosol. L-erythro-4-Hydroxyglutamate:NAD+ oxidoreductase (EC 1.5.1.12, 1.5.99.8), encoded by ppud:DW66_5178.
- L-Arginine + H+ <=> CO2 + Agmatine in the cytosol. ARGDC (EC 4.1.1.19), encoded by pput:L483_23045 or ppt:PPS_0565.
- Agmatine + H2O => N-Carbamoylputrescine + NH3 in the cytosol. AGMATINE-DEIMINASE-RXN (EC 3.5.3.12), encoded by ppg:PputGB1_4626 or ppw:PputW619_4942 or ppg:PputGB1_4623 or ppw:PputW619_1849.
- N-Carbamoylputrescine + H2O + 2 H+ => CO2 + NH3 + Putrescine in the cytosol. N-Carbamoylputrescine amidohydrolase (EC 3.5.1.53), encoded by pcag:NCTC12856_00391 or pcq:PcP3B5_38980 or pput:L483_27650.
- H2O + Agmatine => Urea + Putrescine in the cytosol. Agmatinase (EC 3.5.3.11), encoded by ppun:PP4_36200.
- H2O + L-Arginine => NH3 + Citrulline in the cytosol. ARGININE-DEIMINASE-RXN (EC 3.5.3.6), encoded by ppb:PPUBIRD1_1051.
- N-Acetylputrescine + H2O + O2 => NH3 + H2O2 + N4-Acetylaminobutanal in the cytosol. N-Acetylputrescine:oxygen (EC 1.4.3.4), encoded by psv:PVLB_02265.
- N4-Acetylaminobutanal + H2O + NAD <=> 4-Acetamidobutanoate + NADH + 2 H+ in the cytosol. N4-Acetylaminobutanal:NAD+ oxidoreductase (EC 1.2.1.3), encoded by bxe:Bxe_A0172 or palk:PSAKL28_23970 or sld:T261_0279 or ppu:PP_5258 or cnc:CNE_BB1p05400 or avl:AvCA_18440 or bpx:BUPH_04506.

Genes: bxe:Bxe_A0172, palk:PSAKL28_23970, sld:T261_0279, ppu:PP_5258, cnc:CNE_BB1p05400, avl:AvCA_18440, bpx:BUPH_04506, ppf:Pput_5188, ppw:PputW619_4136, fpla:A4U99_07255, aka:TKWG_11425, ppuh:B479_24945, srw:TUE45_01401, ppw:PputW619_2551, pmon:X969_14285, lagg:B0E33_10030, mvq:MYVA_1393, vei:Veis_0353, ppw:PputW619_3769, ppw:PputW619_3768, pen:PSEEN5435, ppuu:PputUW4_02748, ppg:PputGB1_4626, ppw:PputW619_4942, ppg:PputGB1_4623, ppw:PputW619_1849, palk:PSAKL28_23950, ppun:PP4_36200, pmos:O165_018280, nsh:GXM_10276, kbs:EPA93_43780, ppg:PputGB1_4134, ppu:PP_2929, psv:PVLB_21615, psv:PVLB_15780, pagr:E2H98_16525, ppi:YSA_07801, pmos:O165_006025, thaa:CFI11_16355, ppuh:B479_26110, ppw:PputW619_2899, sedi:EBB79_13565, hdi:HDIA_0807, star:G3545_23235, apra:G3A50_21160, ppw:PputW619_3228, pen:PSEEN3598, ppb:PPUBIRD1_2549, ppw:PputW619_3815, ppw:PputW619_0610, car:cauri_1343, ppg:PputGB1_1891, eno:ECENHK_09940, oce:GU3_14520, ppw:PputW619_0277, ppuh:B479_15250, gog:C1280_27975, rpb:RPB_3736, mei:Msip34_0478, ppg:PputGB1_4503, lpd:AYR62_10795, psv:PVLB_24615, aex:Astex_3822, hco:LOKO_00535, rsp:RSP_3449, ndp:E2C04_14660, acb:A1S_1269, ppj:RK21_00678, pcag:NCTC12856_00391, pcq:PcP3B5_38980, pput:L483_27650, ppw:PputW619_3766, pgb:H744_2c1553, ppj:RK21_00671, psv:PVLB_23380, ppun:PP4_13420, ppg:PputGB1_4133, ppt:PPS_4176, rgn:RGna_12855, pen:PSEEN4429, pazo:AYR47_24270, ppud:DW66_2398, pput:L483_31080, ppud:DW66_5178, ppt:PPS_0428, ppun:PP4_21950, pput:L483_23045, ppt:PPS_0565, ppb:PPUBIRD1_1051, psv:PVLB_02265, ppun:PP4_32550, tro:trd_A0452